D-glycero-D-manno-heptose 7-phosphate biosynthesis in Vibrio tapetis subsp. tapetis

Class: Carbohydrate biosynthesis. Proteins placed by automatic annotation (unreviewed entries).

Sub-pathway: D-glycero-alpha-D-manno-heptose 7-phosphate and D-glycero-beta-D-manno-heptose 7-phosphate from sedoheptulose 7-phosphate
Step 1 of 1: D-sedoheptulose-7-phosphate isomerase (EC 5.3.1.28). Genes: yraO (VTAP4600_A0226, A0A2N8Z8G5), lpcA (VTAP4600_A2314, A0A2N8ZEF5)
  2 D-sedoheptulose 7-phosphate = D-glycero-alpha-D-manno-heptose 7-phosphate + D-glycero-beta-D-manno-heptose 7-phosphate [RHEA:27489]
